Polypeptide chain elongation in Lentzea albida

Class: Protein biosynthesis. Proteins placed by automatic annotation (unreviewed entries).

Other members. Genes: efp (SAMN04488000_102690, A0A1H9FHH6)
